Organism: Leucobacter luti. Proteins placed by automatic annotation (unreviewed entries).

Sub-pathway: CDP-diacylglycerol from sn-glycerol 3-phosphate
Step 3 of 3: phosphatidate cytidylyltransferase (EC 2.7.7.41). Genes: EDF62_2954 (A0A4R6RTZ7), EV139_2090 (A0A4V6MCI3)
  a 1,2-diacyl-sn-glycero-3-phosphate + CTP + H(+) = a CDP-1,2-diacyl-sn-glycerol + diphosphate [RHEA:16229]

Pathway: CDP-diacylglycerol biosynthesis (phospholipid metabolism) in Leucobacter luti.
